DTTP biosynthesis in Bacillus salacetis

Class: Pyrimidine metabolism. Proteins placed by automatic annotation (unreviewed entries).

Member: thymidylate synthase (EC 2.1.1.45). Genes: thyA (D3H55_21605, A0A3A1QN39)
  dUMP + (6R)-5,10-methylene-5,6,7,8-tetrahydrofolate = 7,8-dihydrofolate + dTMP [RHEA:12104]
